AMP biosynthesis via de novo pathway in Helicobacter acinonychis str. Sheeba

Class: Purine metabolism. Proteins placed by automatic annotation (unreviewed entries).

Sub-pathway: AMP from IMP
Step 2 of 2: adenylosuccinate lyase (EC 4.3.2.2). Genes: purB (Hac_0429, Q17YL5)
  N(6)-(1,2-dicarboxyethyl)-AMP = fumarate + AMP [RHEA:16853]
  (2S)-2-[5-amino-1-(5-phospho-beta-D-ribosyl)imidazole-4-carboxamido]succinate = 5-amino-1-(5-phospho-beta-D-ribosyl)imidazole-4-carboxamide + fumarate [RHEA:23920]
